S-methylmethionine cycle

Organism: Eragrostis curvula
Source: Plant Reactome R-ECU-1119349; GO: S-methylmethionine cycle (GO:0033528)

Inferred computationally, by protein orthology, from the curated rice pathway; names of forms and residue numbers follow that pathway's proteins.

Parent pathway: Amino acid metabolism

Steps in order:

Step 1: S-methyl-L-methionine+L-homocysteine->L-methionine
Inputs: LHCYS + SMM
Outputs: L-Met
Location: cytosol
Enzyme or catalyst: homocysteine S-methyltransferase, S-adenosylmethionine-homocysteine S-methyltransferase activity (EC 2.1.1.10)
Where:
  LHCYS = L-homocysteine
  SMM = S-methyl-L-methionine zwitterion
  L-Met = L-methionine zwitterion
  homocysteine S-methyltransferase = any of EJB05_07520, Homologues of homocysteine S-methyltransferase protein (LOC_OS12G41390.1)
  Homologues of homocysteine S-methyltransferase protein (LOC_OS12G41390.1) = any of EJB05_00474, EJB05_00530
Follows, from another pathway: cystathionine beta-lyase (in Methionine biosynthesis II)
Leads to: step 2

Step 2: Methionine S-methyltransferase
Inputs: L-Met + AdoMet
Outputs: AdoHcy + SMM
Location: cytosol
Enzyme or catalyst: EJB05_34516, methionine S-methyltransferase activity (EC 2.1.1.12)
Where:
  AdoMet = S-adenosyl-L-methionine zwitterion
  AdoHcy = S-adenosyl-L-homocysteine zwitterion
Leads to: step 1

Members (4): EJB05_00474, EJB05_00530, EJB05_07520, EJB05_34516